# Fatty acid degradation - Blautia hydrogenotrophica
KEGG pathway bhv00071
Organism: Blautia hydrogenotrophica (Prokaryotes > Bacteria > Clostridia > Blautia)
The steps and any description are KEGG's general ones. This genome's genes are matched to them by orthology.
Class: Metabolism > Lipid metabolism

Reactions
Primary alcohol <=> Aldehyde. Primary alcohol + NAD+ <=> Aldehyde + NADH + H+ (R00623, EC 1.1.1.1). Catalysed by alcohol dehydrogenase: mdh_1 (BLHYD_07140), mdh_2 (BLHYD_07770), gbsB (BLHYD_07920); acetaldehyde dehydrogenase / alcohol dehydrogenase: adhE_1 (BLHYD_03360).
Aldehyde <=> Fatty acid. Aldehyde + NAD+ + H2O <=> Fatty acid + NADH + H+ (R00631, EC 1.2.1.3). Catalysed by aldehyde dehydrogenase (NAD+): aldH1 (BLHYD_10980).
